A KEGG organism pathway
Organism: Pseudobutyrivibrio xylanivorans (Prokaryotes > Bacteria > Clostridia > Pseudobutyrivibrio)
Derived from the reference map by orthology, which does not show that the pathway is active here.

Interactions and regulation (reference wiring, genes placed by orthology)
  Key: -> activation, -| inhibition, => induced expression, =| repressed expression, --- binding, -+- dissociation, ..> indirect effect, -/- lost interaction, ... state change.
  FXF36_08480 [luxS] is linked to R-THMF (relation type not given)
  FXF36_14730 [nisR] => FXF36_14730 [nisR]

Genes
  FXF36_08480: S-ribosylhomocysteine lyase [K07173; EC 4.4.1.21]
  trpE (FXF36_14045): anthranilate synthase component I [K01657; EC 4.1.3.27]
  FXF36_14040: aminodeoxychorismate/anthranilate synthase component II [K01658; EC 4.1.3.27]
  FXF36_13405: 3-deoxy-7-phosphoheptulonate synthase [K01626; EC 2.5.1.54]
  FXF36_08140: ABC transporter substrate-binding protein [K01999]
  FXF36_08135: branched-chain amino acid ABC transporter permease [K01997]
  FXF36_08130: branched-chain amino acid ABC transporter permease [K01998]
  FXF36_08125: ABC transporter ATP-binding protein [K01995]
  FXF36_08120: ABC transporter ATP-binding protein [K01996]
  FXF36_08005: acyl--CoA ligase [K01897; EC 6.2.1.3]
  FXF36_08020: acyl--CoA ligase [K01897; EC 6.2.1.3]
  FXF36_08030: acyl--CoA ligase [K01897; EC 6.2.1.3]
  FXF36_08040: acyl--CoA ligase [K01897; EC 6.2.1.3]
  FXF36_08455: long-chain fatty acid--CoA ligase [K01897; EC 6.2.1.3]
  ribD (FXF36_05710): bifunctional diaminohydroxyphosphoribosylaminopyrimidine deaminase/5-amino-6-(5-phosphoribosylamino)uracil reductase RibD [K11752; EC 3.5.4.26, 1.1.1.193]
  FXF36_04575: peptide ABC transporter substrate-binding protein [K15580]
  FXF36_04555: ABC transporter permease [K15581]
  FXF36_04560: ABC transporter permease [K15582]
  FXF36_04565: ABC transporter ATP-binding protein [K15583]
  FXF36_04570: ATP-binding cassette domain-containing protein [K10823]
  FXF36_12010: ABC transporter substrate-binding protein [K02035]
  FXF36_07325: ABC transporter substrate-binding protein [K02035]
  FXF36_12015: ABC transporter permease [K02033]
  FXF36_07335: ABC transporter permease [K02033]
  FXF36_12020: ABC transporter permease [K02034]
  FXF36_07330: ABC transporter permease [K02034]
  FXF36_12025: ABC transporter ATP-binding protein [K02031]
  FXF36_04495: YidC/Oxa1 family membrane protein insertase [K03217]
  secD (FXF36_07155): protein translocase subunit SecD [K12257]
  secE (FXF36_08740): preprotein translocase subunit SecE [K03073]
  secG (FXF36_12960): preprotein translocase subunit SecG [K03075]
  FXF36_10310: preprotein translocase subunit SecY [K03076]
  secY (FXF36_07745): preprotein translocase subunit SecY [K03076]
  yajC (FXF36_12975): preprotein translocase subunit YajC [K03210]
  secA2 (FXF36_10325): accessory Sec system translocase SecA2 [K03070; EC 7.4.2.8]
  secA (FXF36_03870): preprotein translocase subunit SecA [K03070; EC 7.4.2.8]
  ftsY (FXF36_11975): signal recognition particle-docking protein FtsY [K03110]
  FXF36_11990: signal recognition particle protein [K03106; EC 3.6.5.4]
  FXF36_14730: response regulator transcription factor [K20488]

This pathway is Quorum sensing - Pseudobutyrivibrio xylanivorans.
KEGG pathway pxv02024
Class: Cellular Processes > Cellular community - prokaryotes

Quorum sensing (QS) is a regulatory system that allows bacteria to share information about cell density and adjust gene expression accordingly. All QS bacteria produce and release chemical signal molecules called autoinducers (AIs) that increase in concentration as a function of cell density. The most commonly studied AIs belong to one of the following three categories: acylated homoserine lactones, also referred to as AI-1, used by Gram-negative bacteria; peptide signals, used by Gram-positive bacteria; and AI-2, used by both Gram-negative and Gram-positive bacteria. QS can be divided into at least 4 steps: production of AIs by the bacterial cell; release of AIs, either actively or passively, into the surrounding environment; recognition of AIs by specific receptors; and leading to changes in gene regulation once they exceed a threshold concentration. The processes controlled by QS include virulence, competence, conjugation, antibiotic production, motility, sporulation, and biofilm formation.
